Cofactor biosyntheses

Organism: Lolium perenne
Source: Plant Reactome R-LPR-2867929

Inferred computationally, by protein orthology, from the curated rice pathway; names of forms and residue numbers follow that pathway's proteins.

Parent pathway: Metabolism and regulation
Child pathways:
- Ascorbate biosynthesis
- Biotin biosynthesis II
- Chlorophyll a biosynthesis I
- Chlorophyll a biosynthesis II
- Chlorophyll cycle
- Flavin biosynthesis
- Folate polyglutamylation I
- Folate polyglutamylation II
- Gamma-glutamyl cycle
- Glutathione biosynthesis
- Glutathione redox reactions I
- Glutathione redox reactions II
- Methylerythritol phosphate pathway
- NAD biosynthesis I (from aspartate)
- Pantothenate and coenzyme A biosynthesis III
- Pantothenate biosynthesis I
- Pantothenate biosynthesis II
- Pantothenate biosynthesis III
- Phylloquinone biosynthesis
- Pyridoxal 5'-phosphate biosynthesis
- Pyridoxal 5'-phosphate salvage pathway
- Pyridoxamine anabolism
- Tetrahydrofolate biosynthesis I
- Tetrahydrofolate biosynthesis II
- Tetrapyrrole biosynthesis I
- Thiamine biosynthesis
- Vitamin E biosynthesis

Participating genes (sub-pathways included) (90): KYUSg_chr1.16267, KYUSg_chr1.19007, KYUSg_chr1.19554, KYUSg_chr1.23040, KYUSg_chr1.24670, KYUSg_chr1.26431, KYUSg_chr1.34542, KYUSg_chr2.14454, KYUSg_chr2.41676, KYUSg_chr2.4374, KYUSg_chr2.46365, KYUSg_chr2.46563, KYUSg_chr3.26002, KYUSg_chr3.32597, KYUSg_chr3.39834, KYUSg_chr4.17093, KYUSg_chr4.2255, KYUSg_chr4.35611, KYUSg_chr4.52480, KYUSg_chr5.21327, KYUSg_chr5.27449, KYUSg_chr5.28052, KYUSg_chr5.33321, KYUSg_chr5.37751, KYUSg_chr5.3826, KYUSg_chr5.5969, KYUSg_chr6.13694, KYUSg_chr6.25035, KYUSg_chr6.29415, KYUSg_chr7.20685, KYUSg_chr7.23936, KYUSg_chr7.26019, KYUSg_chr7.28247, KYUSg_chr7.29568, KYUSg_chr7.35815, KYUSg_chr7.39801, KYUSg_chr7.39804, KYUSg_contig_1546.4, KYUSg_contig_319.1119, KYUSg_contig_319.543, KYUSg_contig_528.349, LOC127291808, LOC127293008, LOC127295603, LOC127295701, LOC127295703, LOC127296053, LOC127296731, LOC127296843, LOC127297015, LOC127297487, LOC127297539, LOC127297652, LOC127299051, LOC127299606, LOC127300691, LOC127300810, LOC127301910, LOC127302595, LOC127304662, LOC127305406, LOC127306108, LOC127306535, LOC127306669, LOC127307247, LOC127307748, LOC127307950, LOC127308473, LOC127312576, LOC127314340, LOC127316515, LOC127316602, LOC127319278, LOC127321774, LOC127321787, LOC127321801, LOC127325890, LOC127332024, LOC127332186, LOC127332661, LOC127334402, LOC127335601, LOC127337091, LOC127337252, LOC127340959, LOC127341400, LOC127343412, LOC127344462, LOC127345247, LOC127345493